EMBL GEMs Thermus arciformis CGMCC 1 6992: Fatty Acid Degradation
Organism: Thermus arciformis CGMCC 1 6992
3 reactions and 5 genes.
The model file names no subsystems; reactions are grouped by the subsystem or pathway that their identifiers have in BiGG, VMH, KEGG or MetaCyc, so a group may be only a fragment of its pathway.

1. Acyl-CoA dehydrogenase (butanoyl-CoA) (ACOAD1), EC 1.3.99.2
   Crotonoyl-CoA + H+ + NADH → Butanoyl-CoA + NAD+  (cytosol)
   Genes: WP_093006108.1 or WP_093006140.1 or WP_093008132.1

2. Acyl-CoA dehydrogenase (hexanoyl-CoA) (ACOAD2), EC 1.3.1.44
   H+ + Trans-Hex-2-enoyl-CoA + NADH → Hexanoyl-CoA (n-C6:0CoA) + NAD+  (cytosol)
   Genes: WP_093006140.1 or WP_093008132.1

3. Fatty acid  CoA ligase  tetradecanoate (FACOAL140)
   ATP + CoA + Tetradecanoate (n-C14:0) → AMP + Diphosphate + Tetradecanoyl-CoA (n-C14:0CoA)  (cytosol)
   Genes: WP_093006299.1 or WP_093008060.1

Genes: WP_093006108.1, WP_093006140.1, WP_093008132.1, WP_093006299.1, WP_093008060.1